A KEGG organism pathway
Organism: Collinsella aerofaciens (Prokaryotes > Bacteria > Actinomycetota > Collinsella)
Genes are placed on KEGG's reference pathway by orthology. The organism may not use every step.

Reactions
- L-Glutamate <=> Ammonia + 2-Oxoglutarate. L-Glutamate + NADP+ + H2O <=> 2-Oxoglutarate + Ammonia + NADPH + H+ (R00248, EC 1.4.1.13, 1.4.1.4). Catalysed by glutamate dehydrogenase (NADP+): CSV91_01955; glutamate synthase (NADPH) large chain: CSV91_04720; glutamate synthase (NADPH) small chain: CSV91_09395, gltA (CSV91_07900), CSV91_04715.
- L-Glutamine + 2-Oxoglutarate => L-Glutamate. 2 L-Glutamate + NADP+ <=> L-Glutamine + 2-Oxoglutarate + NADPH + H+ (R00114, EC 1.4.1.13). Catalysed by glutamate synthase (NADPH) large chain: CSV91_04720; glutamate synthase (NADPH) small chain: CSV91_09395, gltA, CSV91_04715.
- L-Glutamate => L-Glutamine. ATP + L-Glutamate + Ammonia <=> ADP + Orthophosphate + L-Glutamine (R00253, EC 6.3.1.2). Catalysed by glutamine synthetase: CSV91_09445, CSV91_09665.
- L-Glutamine => Ammonia + L-Glutamate. L-Glutamine + H2O <=> L-Glutamate + Ammonia (R00256, EC 6.3.5.5). Catalysed by carbamoyl-phosphate synthase large subunit: carB (CSV91_07765); carbamoyl-phosphate synthase small subunit: CSV91_07760.
- L-Glutamine => Carbamoyl phosphate. 2 ATP + L-Glutamine + HCO3- + H2O <=> 2 ADP + Orthophosphate + L-Glutamate + Carbamoyl phosphate (R00575, EC 6.3.5.5). Catalysed by carbamoyl-phosphate synthase large subunit: carB; carbamoyl-phosphate synthase small subunit: CSV91_07760.
- L-Glutamine => D-Glucosamine 6-phosphate. L-Glutamine + D-Fructose 6-phosphate <=> L-Glutamate + D-Glucosamine 6-phosphate (R00768, EC 2.6.1.16). Catalysed by glutamine---fructose-6-phosphate transaminase (isomerizing): glmS (CSV91_07335).
- L-Glutamine => 5-Phosphoribosylamine. 5-Phosphoribosylamine + Diphosphate + L-Glutamate <=> L-Glutamine + 5-Phospho-alpha-D-ribose 1-diphosphate + H2O (R01072, EC 2.4.2.14). Catalysed by amidophosphoribosyltransferase: CSV91_07845.
- L-Alanine <=> Pyruvate. L-Alanine + 2-Oxoglutarate <=> Pyruvate + L-Glutamate (R00258, EC 2.6.1.2). Catalysed by alanine-synthesizing transaminase: CSV91_00450.
- L-Aspartate <=> Oxaloacetate. L-Aspartate + 2-Oxoglutarate <=> Oxaloacetate + L-Glutamate (R00355, EC 2.6.1.1). Catalysed by aspartate aminotransferase: CSV91_07405.
- L-Aspartate => Oxaloacetate. L-Aspartate + H2O + Oxygen <=> Oxaloacetate + Ammonia + Hydrogen peroxide (R00357, EC 1.4.3.16). Catalysed by L-aspartate oxidase: CSV91_08450.
- L-Asparagine => L-Aspartate. L-Asparagine + H2O <=> L-Aspartate + Ammonia (R00485, EC 3.5.1.1). Catalysed by L-asparaginase: CSV91_09755.
- L-Aspartate <=> D-Aspartate (R00491, EC 5.1.1.13). Catalysed by aspartate racemase: CSV91_01340.
- L-Aspartate <=> L-Asparagine. ATP + L-Aspartate + L-Glutamine + H2O <=> AMP + Diphosphate + L-Asparagine + L-Glutamate (R00578, EC 6.3.5.4). Catalysed by asparagine synthase (glutamine-hydrolysing): asnB (CSV91_05620).
- L-Aspartate => N6-(1,2-Dicarboxyethyl)-AMP. GTP + IMP + L-Aspartate <=> GDP + Orthophosphate + N6-(1,2-Dicarboxyethyl)-AMP (R01135, EC 6.3.4.4). Catalysed by adenylosuccinate synthase: CSV91_07735.
- N6-(1,2-Dicarboxyethyl)-AMP => Fumarate. N6-(1,2-Dicarboxyethyl)-AMP <=> Fumarate + AMP (R01083, EC 4.3.2.2). Catalysed by adenylosuccinate lyase: CSV91_07525.
- L-Aspartate => N-Carbamoyl-L-aspartate. Carbamoyl phosphate + L-Aspartate <=> Orthophosphate + N-Carbamoyl-L-aspartate (R01397, EC 2.1.3.2). Catalysed by aspartate carbamoyltransferase catalytic subunit: CSV91_03380.
- L-Aspartate => N-(L-Arginino)succinate. ATP + L-Citrulline + L-Aspartate <=> AMP + Diphosphate + N-(L-Arginino)succinate (R01954, EC 6.3.4.5). Catalysed by argininosuccinate synthase: CSV91_01695.
- N-(L-Arginino)succinate => Fumarate. N-(L-Arginino)succinate <=> Fumarate + L-Arginine (R01086, EC 4.3.2.1). Catalysed by argininosuccinate lyase: argH (CSV91_01700).

Name of this pathway: Alanine, aspartate and glutamate metabolism - Collinsella aerofaciens
KEGG pathway caer00250
Class: Metabolism > Amino acid metabolism
